Adenosylcobalamin biosynthesis in Jiangella anatolica

Class: Cofactor biosynthesis. Proteins placed by automatic annotation (unreviewed entries).

Sub-pathway: adenosylcobalamin from cob(II)yrinate a,c-diamide
Step 2 of 7: corrinoid adenosyltransferase (EC 2.5.1.17). Genes: C1I92_15590 (A0A2W2B5G4)
  2 cob(II)alamin + reduced [electron-transfer flavoprotein] + 2 ATP = 2 adenosylcob(III)alamin + 2 triphosphate + oxidized [electron-transfer flavoprotein] + 3 H(+) [RHEA:28671]
  2 cob(II)yrinate a,c diamide + reduced [electron-transfer flavoprotein] + 2 ATP = 2 adenosylcob(III)yrinate a,c-diamide + 2 triphosphate + oxidized [electron-transfer flavoprotein] + 3 H(+) [RHEA:11528]
Step 7 of 7: adenosylcobinamide-GDP ribazoletransferase (EC 2.7.8.26). Genes: C1I92_23575 (A0A2W2BZ51), C1I92_32800 (A0A2W2C018)
  alpha-ribazole 5'-phosphate + adenosylcob(III)inamide-GDP = adenosylcob(III)alamin 5'-phosphate + GMP + H(+) [RHEA:23560]
  alpha-ribazole + adenosylcob(III)inamide-GDP = adenosylcob(III)alamin + GMP + H(+) [RHEA:16049]

Not placed at a step:
Other members. Genes: cobD (C1I92_32810, A0A2W2BFV8), cobQ (C1I92_32805, A0A2W2BTX7)
